A KEGG organism pathway
Organism: Dryobates pubescens (Downy woodpecker) (Eukaryotes > Animals > Birds > other Telluraves)
Derived from the reference map by orthology, which does not show that the pathway is active here.

[Reactions]
  Riboflavin => FMN. ATP + Riboflavin <=> ADP + FMN (R00549, EC 2.7.1.26). Catalysed by riboflavin kinase: RFK (104298550).
  FMN => FAD. ATP + FMN <=> Diphosphate + FAD (R00161, EC 2.7.7.2). Catalysed by FAD synthetase: FLAD1 (104310258).
  FMN => Riboflavin. FMN + H2O <=> Riboflavin + Orthophosphate (R00548, EC 3.1.3.2). Catalysed by low molecular weight phosphotyrosine protein phosphatase: ACP1 (104305689); lysosomal acid phosphatase: ACP2 (104297447).
  FAD => FMN. FAD + H2O <=> AMP + FMN (R00160, EC 3.6.1.9). Catalysed by ectonucleotide pyrophosphatase/phosphodiesterase family member 1/3: 104300082, ENPP1 (104300083), 104309614.

This pathway is Riboflavin metabolism - Dryobates pubescens (Downy woodpecker).
KEGG pathway dpub00740
Class: Metabolism > Metabolism of cofactors and vitamins
